MapMan bin: Protein biosynthesis > aminoacyl-tRNA synthetase activities > tyrosine-tRNA ligase
Species: Citrus clementina
Database: MapMan bin assignment (PLAZA 5.0)
Identifier: 17.2.21
Parent bin: Protein biosynthesis > aminoacyl-tRNA synthetase activities

Genes assigned to this bin (2):
- LOC18032935 (tyrosine--tRNA ligase 1, cytoplasmic)
- LOC18051550 (tyrosine--tRNA ligase, chloroplastic/mitochondrial)
